FMN biosynthesis in Nocardioides kongjuensis

Class: Cofactor biosynthesis. Proteins placed by automatic annotation (unreviewed entries).

Sub-pathway: FMN from riboflavin (ATP route)
Step 1 of 1: riboflavin kinase (EC 2.7.1.26); FAD synthase (EC 2.7.7.2). Genes: BJ958_001896 (A0A852RNB1)
  riboflavin + ATP = FMN + ADP + H(+) [RHEA:14357]
  FMN + ATP + H(+) = FAD + diphosphate [RHEA:17237]
